# Sulfur metabolism - Lachnoanaerobaculum umeaense
KEGG pathway lua00920
Organism: Lachnoanaerobaculum umeaense (Prokaryotes > Bacteria > Clostridia > Lachnoanaerobaculum)
Projected from a reference pathway through KEGG orthologs, so not all of it need apply to this organism.
Class: Metabolism > Energy metabolism

[Cysteine biosynthesis, serine => cysteine (module M00021, complete in this genome)]
Step 1: L-Serine => O-Acetyl-L-serine. L-Serine + Acetyl-CoA <=> O-Acetyl-L-serine + CoA (R00586, EC 2.3.1.30). Catalysed by serine O-acetyltransferase: cysE (D4A81_02100).
Step 2: O-Acetyl-L-serine + Hydrogen sulfide => L-Cysteine. O-Acetyl-L-serine + Hydrogen sulfide <=> L-Cysteine + Acetate (R00897, EC 2.5.1.47). Catalysed by cysteine synthase: cysK (D4A81_07930).

[Further reactions]
- 3'-Phosphoadenylyl sulfate => Adenylyl sulfate. 3'-Phosphoadenylyl sulfate + H2O <=> Adenylyl sulfate + Orthophosphate (R00508, EC 3.1.3.7). Catalysed by bifunctional oligoribonuclease and PAP phosphatase NrnA: D4A81_08430.
- O-Succinyl-L-homoserine + Hydrogen sulfide => Succinate + L-Homocysteine. O-Succinyl-L-homoserine + Hydrogen sulfide <=> L-Homocysteine + Succinate (R01288, EC 2.5.1.48). Catalysed by cystathionine gamma-synthase: D4A81_01645.
- L-Homoserine => O-Succinyl-L-homoserine. Succinyl-CoA + L-Homoserine <=> CoA + O-Succinyl-L-homoserine (R01777, EC 2.3.1.46). Catalysed by homoserine O-succinyltransferase/O-acetyltransferase: metA (D4A81_02880).

[Modules complete in this genome]
- Cysteine biosynthesis, serine => cysteine (M00021)
